NAD(+) biosynthesis in Kibdelosporangium aridum

Class: Cofactor biosynthesis. Proteins placed by automatic annotation (unreviewed entries).

Sub-pathway: iminoaspartate from L-aspartate (oxidase route)
Step 1 of 1: L-aspartate oxidase (EC 1.4.3.16). Genes: SAMN05661093_04620 (A0A1Y5XPR4)
  L-aspartate + O2 = iminosuccinate + H2O2 [RHEA:25876]

Sub-pathway: nicotinate D-ribonucleotide from nicotinate
Step 1 of 1: nicotinate phosphoribosyltransferase (EC 6.3.4.21). Genes: SAMN05661093_08447 (A0A1Y5Y566)
  5-phospho-alpha-D-ribose 1-diphosphate + nicotinate + ATP + H2O = nicotinate beta-D-ribonucleotide + ADP + phosphate + diphosphate [RHEA:36163]

Sub-pathway: quinolinate from L-kynurenine
Step 2 of 3: kynureninase (EC 3.7.1.3). Genes: SAMN05661093_01160 (A0A1Y5X1N1)
  3-hydroxy-L-kynurenine + H2O = 3-hydroxyanthranilate + L-alanine + H(+) [RHEA:25143]
  L-kynurenine + H2O = anthranilate + L-alanine + H(+) [RHEA:16813]
Step 3 of 3: 3-hydroxyanthranilate 3,4-dioxygenase (EC 1.13.11.6). Genes: nbaC (SAMN05661093_01770, A0A1W2BKB4)
  3-hydroxyanthranilate + O2 = (2Z,4Z)-2-amino-3-carboxymuconate 6-semialdehyde [RHEA:17953]

Sub-pathway: quinolinate from iminoaspartate
Step 1 of 1: quinolinate synthase (EC 2.5.1.72). Genes: nadA (SAMN05661093_04621, A0A1Y5XPL7)
  iminosuccinate + dihydroxyacetone phosphate = quinolinate + phosphate + 2 H2O + H(+) [RHEA:25888]

Sub-pathway: nicotinate D-ribonucleotide from quinolinate
Step 1 of 1: nicotinate-nucleotide diphosphorylase (carboxylating) (EC 2.4.2.19). Genes: SAMN05661093_04619 (A0A1W2EKT9)
  nicotinate beta-D-ribonucleotide + CO2 + diphosphate = quinolinate + 5-phospho-alpha-D-ribose 1-diphosphate + 2 H(+) [RHEA:12733]

Sub-pathway: deamido-NAD(+) from nicotinate D-ribonucleotide
Step 1 of 1: nicotinate-nucleotide adenylyltransferase (EC 2.7.7.18). Genes: nadD (SAMN05661093_09895, A0A1Y5YAG4)
  nicotinate beta-D-ribonucleotide + ATP + H(+) = deamido-NAD(+) + diphosphate [RHEA:22860]

Sub-pathway: NAD(+) from deamido-NAD(+) (L-Gln route)
Step 1 of 1: NAD(+) synthase (glutamine-hydrolyzing) (EC 6.3.5.1). Genes: nadE (SAMN05661093_05538, A0A1Y5XXH7)
  deamido-NAD(+) + L-glutamine + ATP + H2O = L-glutamate + AMP + diphosphate + NAD(+) + H(+) [RHEA:24384]
